One subsystem of Path2Models BMID000000141455, a genome-scale metabolic model of Apis mellifera: 4 reactions and 5 genes.
The model assigns no subsystems; reactions are grouped by the KEGG pathway of their KEGG reaction, so a group may be only a fragment of its pathway. Arrows are two-way because the pipeline did not curate directions.

1. ATP:FMN adenylyltransferase, EC 2.7.7.2
   H(+) + ATP + flavin mononucleotide <=> diphosphate(3-) + FAD  (intracellular)
   Genes: LOC100576660

2. riboflavin-5-phosphate phosphohydrolase (acid optimum), EC 3.1.3.-, 3.1.3.2
   H2O + flavin mononucleotide <=> riboflavin + phosphate  (intracellular)
   Genes: LOC551618 or LOC726571 or LOC727300

3. ATP:riboflavin 5'-phosphotransferase, EC 2.7.1.26
   H(+) + flavin mononucleotide + ADP <=> riboflavin + ATP  (intracellular)
   Genes: Rfk

4. CTP:riboflavin 5'-phosphotransferase, EC 2.7.1.161
   H(+) + CDP + flavin mononucleotide <=> riboflavin + CTP(3-)  (intracellular)
   Genes: Rfk

Subsystem: Riboflavin metabolism